DNA replication in Ohtaekwangia koreensis

Class: Genetic information processing. Proteins placed by automatic annotation (unreviewed entries).

Member: ribonucleoside-diphosphate reductase (EC 1.17.4.1). Genes: SAMN05660236_3459 (A0A1T5LMT9)
  a 2'-deoxyribonucleoside 5'-diphosphate + [thioredoxin]-disulfide + H2O = a ribonucleoside 5'-diphosphate + [thioredoxin]-dithiol [RHEA:23252]
Other members. Genes: SAMN05660236_3458 (A0A1T5LLC1)
